MapMan bin: Cell cycle organisation > mitosis and meiosis > chromosome segregation > centromere assembly and maintenance > chromosome passenger complex (CPC) > component INCENP/WYRD
Species: Zea mays
Database: MapMan bin assignment (PLAZA 5.0)
Identifier: 13.3.2.2.1.2
Parent bin: Cell cycle organisation > mitosis and meiosis > chromosome segregation > centromere assembly and maintenance > chromosome passenger complex (CPC)

Genes assigned to this bin (1):
- LOC103632907 (uncharacterized LOC103632907)
